Organism: Zea mays
Source: MapMan bin assignment (PLAZA 5.0)

Protein (5):
- LOC103642229 (cytochrome c)
- LOC100501351 (cytochrome c-like)
- LOC100383938 (cytochrome c)
- LOC100277932 (cytochrome c)
- Zm00001eb359040

CCM maturation system (15):
LOC100285875, LOC100383068, LOC103639106, LOC103642079, LOC103645915, LOC103648379, LOC103648382, Zm00001eb069890, Zm00001eb070010, Zm00001eb434740, Zm00001eb436360, Zm00001eb437010, Zm00001eb438050, Zm00001eb438170, Zm00001eb438820

MapMan bin: Cellular respiration > oxidative phosphorylation > cytochrome c
Identifier: 2.4.4
Parent bin: Cellular respiration > oxidative phosphorylation
Child terms with annotated genes: Cellular respiration > oxidative phosphorylation > cytochrome c > cytochrome c protein (5); Cellular respiration > oxidative phosphorylation > cytochrome c > CCM cytochrome c maturation system (system I) (15)
